One subsystem of 9749 (GEMsforTrophicLevels), a genome-scale metabolic model of Delphinapterus leucas: 8 reactions and 7 genes.

reaction | equation | compartment | EC | gene rule | PMID
HMR_3027 | L-carnitine [cytosol] + malonyl-carnitin [peroxisome] <=> L-carnitine [peroxisome] + malonyl-carnitin [cytosol] | several | - | - | 14598172, 18406340, 6361812, 8132483, 1735445, 1988962, 2351134, 2355017, 7892212
HMR_3028 | CoA + malonyl-carnitin <=> L-carnitine + malonyl-CoA | peroxisome | 2.3.1.21 | CPT1C or CPT1A or CPT1B | 1735445, 1988962, 2355017, 6361812, 7892212
HMR_3029 | L-carnitine [cytosol] + O-acetylcarnitine [peroxisome] <=> L-carnitine [peroxisome] + O-acetylcarnitine [cytosol] | several | - | CRAT | 14598172, 1735445, 18406340, 1988962, 2351134, 2355017, 6361812, 7892212, 8132483
HMR_3030 | CoA + O-acetylcarnitine <=> acetyl-CoA + L-carnitine | peroxisome | 2.3.1.7 | CRAT | 2351134, 12562770, 14598172, 6361812, 8132483
HMR_3033 | L-carnitine [cytosol] + L-octanoylcarnitine [peroxisome] <=> L-carnitine [peroxisome] + L-octanoylcarnitine [cytosol] | several | - | SLC25A29 or SLC25A20 | 14598172, 18406340, 6361812, 8132483, 1735445, 1988962, 2351134, 2355017, 7892212
HMR_3034 | CoA + L-octanoylcarnitine <=> L-carnitine + octanoyl-CoA | peroxisome | 2.3.1.137 | CROT | 1735445, 1988962, 2355017, 6361812, 7892212
HMR_3035 | L-carnitine [cytosol] + O-propanoylcarnitine [peroxisome] <=> L-carnitine [peroxisome] + O-propanoylcarnitine [cytosol] | several | - | SLC25A29 or SLC25A20 | -
HMR_3037 | CoA + O-propanoylcarnitine <=> L-carnitine + propanoyl-CoA | peroxisome | 2.3.1.137 | CRAT | 2351134, 12562770

Genes: CPT1C, CPT1A, CPT1B, CRAT, SLC25A29, SLC25A20, CROT

Subsystem: Carnitine shuttle (peroxisomal)